Folate transport and metabolism - Gottfriedia acidiceleris
KEGG pathway gaj04981
Organism: Gottfriedia acidiceleris (Prokaryotes > Bacteria > Bacilli > Gottfriedia)
The steps and any description are KEGG's general ones. This genome's genes are matched to them by orthology.
Class: Organismal Systems > Digestive system

Genes:
* MY490_07515: 5-formyltetrahydrofolate cyclo-ligase [K01934; EC 6.3.3.2]
* MY490_09600: dihydrofolate reductase [K00287; EC 1.5.1.3]
* MY490_21265: serine hydroxymethyltransferase [K00600; EC 2.1.2.1]
* metH (MY490_12100): methionine synthase [K00548; EC 2.1.1.13]
